Fatty acid degradation - Aggregatibacter segnis
KEGG pathway aseg00071
Organism: Aggregatibacter segnis (Prokaryotes > Bacteria > other Gammaproteobacteria > Aggregatibacter)
The steps and any description are KEGG's general ones. This genome's genes are matched to them by orthology.
Class: Metabolism > Lipid metabolism

Reactions
  Hexadecanoic acid <=> Palmitoyl-CoA. ATP + Hexadecanoic acid + CoA <=> AMP + Palmitoyl-CoA + Diphosphate (R01280, EC 6.2.1.3). Catalysed by long-chain-fatty-acid---CoA ligase: NCTC10977_00830, fadD (NCTC10977_01229).
  Aldehyde <=> Fatty acid. Aldehyde + NAD+ + H2O <=> Fatty acid + NADH + H+ (R00631, EC 1.2.1.3). Catalysed by aldehyde dehydrogenase (NAD+): aldA (NCTC10977_01488).

Modules complete in this genome
  beta-Oxidation, acyl-CoA synthesis (M00086)
